AGORA2 Blautia obeum ATCC 29174: Drug metabolism
Organism: Blautia obeum ATCC 29174
4 reactions and 3 genes.

- Chloramphenicol + H+ + NADPH <=> H2O + NADP+ + Nitrosochloramphenicol in the cytosol. Chloramphenicol Microbiota nitroreduction, encoded by 411459.7.3006.peg or 411459.7.3409.peg.
- Clonazepam + 3 H+ + 3 NADPH <=> 7-Aminoclonazepam + 2 H2O + 3 NADP+ in the cytosol. Clonazepam Microbiota nitroreduction, encoded by 411459.7.3006.peg or 411459.7.3409.peg.
- Gemcitabine + H2O + H+ => 2,2-Difluorodeoxyuridine + Ammonium in the cytosol. Cytidine Deaminase (Gemcitabine), encoded by 411459.7.2289.peg.
- 3 H+ + 3 NADPH + Nitrazepam, Benzalin, Neozepam <=> 7-Amino Nitrozepam + 2 H2O + 3 NADP+ in the cytosol. Nitrazepam Microbiota nitroreduction, encoded by 411459.7.3006.peg or 411459.7.3409.peg.